A KEGG organism pathway
Organism: Paracoccus methylovorus (Prokaryotes > Bacteria > Alphaproteobacteria > Paracoccus)
Derived from the reference map by orthology, which does not show that the pathway is active here.

[Reaction sequence 1]
(1) Uroporphyrinogen III => Precorrin 2. 2 S-Adenosyl-L-methionine + Uroporphyrinogen III <=> 2 S-Adenosyl-L-homocysteine + Precorrin 2 (R03194, EC 2.1.1.107). Catalysed by uroporphyrin-III C-methyltransferase: cobA (JWJ88_01180), cobA (JWJ88_01520).
(2) Precorrin 2 => Precorrin 3A. S-Adenosyl-L-methionine + Precorrin 2 <=> S-Adenosyl-L-homocysteine + Precorrin 3A + H+ (R03948, EC 2.1.1.130). Catalysed by precorrin-2/cobalt-factor-2 C20-methyltransferase: cobI (JWJ88_01290).
(3) Precorrin 3A => Precorrin 3B. Precorrin 3A + Oxygen + NADH + H+ <=> Precorrin 3B + NAD+ + H2O (R05217, EC 1.14.13.83). Catalysed by precorrin-3B synthase: JWJ88_01300.
(4) Precorrin 3B => Precorrin 4. S-Adenosyl-L-methionine + Precorrin 3B <=> S-Adenosyl-L-homocysteine + Precorrin 4 (R05180, EC 2.1.1.131). Catalysed by precorrin-3B C17-methyltransferase / cobalt-factor III methyltransferase: cobJ (JWJ88_01285).
(5) Precorrin 4 => Precorrin 5. S-Adenosyl-L-methionine + Precorrin 4 <=> S-Adenosyl-L-homocysteine + Precorrin 5 (R05181, EC 2.1.1.133). Catalysed by precorrin-4/cobalt-precorrin-4 C11-methyltransferase: cobM (JWJ88_01265).
(6) Precorrin 5 => Precorrin 6X. Precorrin 6X + Acetate + S-Adenosyl-L-homocysteine <=> Precorrin 5 + S-Adenosyl-L-methionine + H2O (R05219, EC 2.1.1.152). Catalysed by precorrin-6A synthase: JWJ88_01255.
(7) Precorrin 6X => Precorrin 6Y. Precorrin 6Y + NADP+ <=> Precorrin 6X + NADPH + H+ (R05150, EC 1.3.1.54). Catalysed by precorrin-6A/cobalt-precorrin-6A reductase: JWJ88_01280.
(8) Precorrin 6Y => Precorrin 8X. 2 S-Adenosyl-L-methionine + Precorrin 6Y <=> 2 S-Adenosyl-L-homocysteine + Precorrin 8X + CO2 (R05149, EC 2.1.1.132). Catalysed by precorrin-6B C5,15-methyltransferase / cobalt-precorrin-6B C5,C15-methyltransferase: cbiE (JWJ88_01275).
(9) Precorrin 8X <=> Hydrogenobyrinate (R05177, EC 5.4.99.61). Catalysed by precorrin-8X/cobalt-precorrin-8 methylmutase: JWJ88_01295.
(10) Hydrogenobyrinate => Hydrogenobyrinate a,c diamide. Hydrogenobyrinate + 2 L-Glutamine + 2 ATP + 2 H2O <=> Hydrogenobyrinate a,c diamide + 2 Orthophosphate + 2 L-Glutamate + 2 ADP (R05224, EC 6.3.5.9). Catalysed by cobyrinic acid a,c-diamide synthase: JWJ88_01260.
(11) Hydrogenobyrinate a,c diamide => Cob(II)yrinate a,c diamide. Hydrogenobyrinate a,c diamide + Cobalt ion + ATP + H2O <=> Cob(II)yrinate a,c diamide + Orthophosphate + ADP + H+ (R05227, EC 6.6.1.2). Catalysed by cobaltochelatase CobN: cobN (JWJ88_01305); cobaltochelatase CobS: cobS (JWJ88_08155); cobaltochelatase CobT: cobT (JWJ88_08165).

[Reaction sequence 2]
(1) Cob(II)yrinate a,c diamide => Adenosyl cobyrinate a,c diamide. 2 ATP + 2 Cob(II)yrinate a,c diamide + [Reduced NADPH---hemoprotein reductase] <=> 2 Triphosphate + 2 Adenosyl cobyrinate a,c diamide + [Oxidized NADPH---hemoprotein reductase] (R12184, EC 2.5.1.17). Catalysed by cob(I)alamin adenosyltransferase: JWJ88_01215; cob(I)alamin adenosyltransferase: cobO (JWJ88_01320).
(2) Adenosyl cobyrinate a,c diamide => Adenosyl cobyrinate hexaamide. Adenosyl cobyrinate a,c diamide + 4 L-Glutamine + 4 ATP + 4 H2O <=> Adenosyl cobyrinate hexaamide + 4 L-Glutamate + 4 Orthophosphate + 4 ADP (R05225, EC 6.3.5.10). Catalysed by adenosylcobyric acid synthase: JWJ88_17015.
(3) Adenosyl cobyrinate hexaamide => Adenosyl cobinamide. ATP + Adenosyl cobyrinate hexaamide + (R)-1-Aminopropan-2-ol <=> ADP + Orthophosphate + Adenosyl cobinamide (R07302, EC 6.3.1.10). Catalysed by cobalamin biosynthesis protein CobC: JWJ88_08210; adenosylcobinamide-phosphate synthase: cobD (JWJ88_16625).
(4) Adenosyl cobinamide => Adenosyl cobinamide phosphate. Adenosyl cobinamide + ATP <=> Adenosyl cobinamide phosphate + ADP (R05221, EC 2.7.1.156). Catalysed by adenosylcobinamide kinase / adenosylcobinamide-phosphate guanylyltransferase: cobU (JWJ88_05475). Alternatively: Adenosyl cobinamide + GTP <=> Adenosyl cobinamide phosphate + GDP (R06558, EC 2.7.1.156). Catalysed by adenosylcobinamide kinase / adenosylcobinamide-phosphate guanylyltransferase: cobU.
  Alternative to steps 3-4: Adenosyl cobyrinate hexaamide => Adenosyl cobinamide phosphate. Adenosyl cobyrinate hexaamide + D-1-Aminopropan-2-ol O-phosphate + ATP <=> Adenosyl cobinamide phosphate + ADP + Orthophosphate (R06529, EC 6.3.1.10). Catalysed by cobalamin biosynthesis protein CobC: JWJ88_08210; adenosylcobinamide-phosphate synthase: cobD.
(5) Adenosyl cobinamide phosphate => Adenosine-GDP-cobinamide. Adenosyl cobinamide phosphate + GTP <=> Adenosine-GDP-cobinamide + Diphosphate (R05222, EC 2.7.7.62). Catalysed by adenosylcobinamide kinase / adenosylcobinamide-phosphate guanylyltransferase: cobU.
(6) New starting compound: Dimethylbenzimidazole => N1-(5-Phospho-alpha-D-ribosyl)-5,6-dimethylbenzimidazole. Nicotinate D-ribonucleotide + Dimethylbenzimidazole <=> Nicotinate + N1-(5-Phospho-alpha-D-ribosyl)-5,6-dimethylbenzimidazole + H+ (R04148, EC 2.4.2.21). Catalysed by nicotinate-nucleotide--dimethylbenzimidazole phosphoribosyltransferase: cobT (JWJ88_05470).
(7) N1-(5-Phospho-alpha-D-ribosyl)-5,6-dimethylbenzimidazole => alpha-Ribazole. N1-(5-Phospho-alpha-D-ribosyl)-5,6-dimethylbenzimidazole + H2O <=> alpha-Ribazole + Orthophosphate (R04594, EC 3.1.3.73). Catalysed by alpha-ribazole phosphatase: JWJ88_16630.
(8) Adenosine-GDP-cobinamide + alpha-Ribazole => Cobamide coenzyme. Cobamide coenzyme + GMP <=> Adenosine-GDP-cobinamide + alpha-Ribazole (R05223, EC 2.7.8.26). Catalysed by adenosylcobinamide-GDP ribazoletransferase: cobS (JWJ88_05465).

[Reaction sequence 3 (genes listed for only part of it)]
(1) Uroporphyrinogen III => Precorrin 2. Reaction R03194 (cobA), as in step 1 of reaction sequence 1.
(2) Precorrin 2 => Sirohydrochlorin. Reaction R03947. No gene is listed for this step.
(3) Sirohydrochlorin => Cobalt-sirohydrochlorin. Reaction R05807. No gene is listed for this step.
(4) Cobalt-sirohydrochlorin => Cobalt-factor III. Cobalt-sirohydrochlorin + S-Adenosyl-L-methionine <=> Cobalt-factor III + S-Adenosyl-L-homocysteine (R05808, EC 2.1.1.151). Catalysed by precorrin-2/cobalt-factor-2 C20-methyltransferase: cobI.
(5) Cobalt-factor III => Cobalt-precorrin 4. S-Adenosyl-L-methionine + Cobalt-factor III + Reduced acceptor <=> S-Adenosyl-L-homocysteine + Cobalt-precorrin 4 + Acceptor (R11580, EC 2.1.1.272). Catalysed by precorrin-3B C17-methyltransferase / cobalt-factor III methyltransferase: cobJ.
(6) Cobalt-precorrin 4 => Cobalt-precorrin 5A. Cobalt-precorrin 4 + S-Adenosyl-L-methionine <=> Cobalt-precorrin 5A + S-Adenosyl-L-homocysteine (R05810, EC 2.1.1.271). Catalysed by precorrin-4/cobalt-precorrin-4 C11-methyltransferase: cobM.
(7) Cobalt-precorrin 5A => Cobalt-precorrin 5B. Cobalt-precorrin 5A + H2O <=> Cobalt-precorrin 5B + Acetaldehyde (R07772, EC 3.7.1.12). Catalysed by cobalt-precorrin 5A hydrolase: JWJ88_01270.
(8) Cobalt-precorrin 5B => Cobalt-precorrin 6. Reaction R07773. No gene is listed for this step.
(9) Cobalt-precorrin 6 => Cobalt-dihydro-precorrin 6. Cobalt-precorrin 6 + NADH + H+ <=> Cobalt-dihydro-precorrin 6 + NAD+ (R05812, EC 1.3.1.106). Catalysed by precorrin-6A/cobalt-precorrin-6A reductase: JWJ88_01280.
(10) Cobalt-dihydro-precorrin 6 => Cobalt-precorrin 7. Cobalt-dihydro-precorrin 6 + S-Adenosyl-L-methionine <=> Cobalt-precorrin 7 + S-Adenosyl-L-homocysteine + CO2 (R07774, EC 2.1.1.196). Catalysed by precorrin-6B C5,15-methyltransferase / cobalt-precorrin-6B C5,C15-methyltransferase: cbiE.
(11) Cobalt-precorrin 7 => Cobalt-precorrin 8. Cobalt-precorrin 7 + S-Adenosyl-L-methionine <=> Cobalt-precorrin 8 + S-Adenosyl-L-homocysteine (R07775, EC 2.1.1.289). Catalysed by precorrin-6B C5,15-methyltransferase / cobalt-precorrin-6B C5,C15-methyltransferase: cbiE.
(12) Cobalt-precorrin 8 <=> Cobyrinate (R05814, EC 5.4.99.60). Catalysed by precorrin-8X/cobalt-precorrin-8 methylmutase: JWJ88_01295.
(13) Cobyrinate => Cob(II)yrinate a,c diamide. Cobyrinate + 2 L-Glutamine + 2 ATP + 2 H2O <=> Cob(II)yrinate a,c diamide + 2 L-Glutamate + 2 ADP + 2 Orthophosphate (R05815, EC 6.3.5.11). Catalysed by cobyrinic acid a,c-diamide synthase: JWJ88_01260.

[Reaction sequence 4 (genes listed for only part of it)]
(1) L-Glutamate => L-Glutamyl-tRNA(Glu). tRNA(Glu) + L-Glutamate + ATP <=> L-Glutamyl-tRNA(Glu) + Diphosphate + AMP (R05578, EC 6.1.1.17). Catalysed by glutamyl-tRNA synthetase: JWJ88_17035, JWJ88_07665.
(2) L-Glutamyl-tRNA(Glu) => (S)-4-Amino-5-oxopentanoate. Reaction R04109. No gene is listed for this step.
(3) (S)-4-Amino-5-oxopentanoate => 5-Aminolevulinate. Reaction R02272. No gene is listed for this step.
(4) 5-Aminolevulinate => Porphobilinogen. 2 5-Aminolevulinate <=> Porphobilinogen + 2 H2O (R00036, EC 4.2.1.24). Catalysed by porphobilinogen synthase: hemB (JWJ88_14335).
(5) Porphobilinogen => Hydroxymethylbilane. 4 Porphobilinogen + H2O <=> Hydroxymethylbilane + 4 Ammonia (R00084, EC 2.5.1.61). Catalysed by hydroxymethylbilane synthase: hemC (JWJ88_16620).
(6) Hydroxymethylbilane => Uroporphyrinogen III. Hydroxymethylbilane <=> Uroporphyrinogen III + H2O (R03165, EC 4.2.1.75). Catalysed by uroporphyrinogen-III synthase: JWJ88_06615.
(7) Uroporphyrinogen III => Coproporphyrinogen III. Uroporphyrinogen III <=> Coproporphyrinogen III + 4 CO2 (R03197, EC 4.1.1.37). Catalysed by uroporphyrinogen decarboxylase: JWJ88_16615.
(8) Coproporphyrinogen III => Protoporphyrinogen IX. Coproporphyrinogen III + Oxygen <=> Protoporphyrinogen IX + 2 CO2 + 2 H2O (R03220, EC 1.3.3.3). Catalysed by coproporphyrinogen III oxidase: hemF (JWJ88_18280). Alternatively: Coproporphyrinogen III + 2 S-Adenosyl-L-methionine <=> Protoporphyrinogen IX + 2 CO2 + 2 L-Methionine + 2 5'-Deoxyadenosine (R06895, EC 1.3.98.3). Catalysed by oxygen-independent coproporphyrinogen III oxidase: hemN (JWJ88_04170).
(9) Protoporphyrinogen IX => Protoporphyrin. Protoporphyrinogen IX + 3 Acceptor <=> Protoporphyrin + 3 Reduced acceptor (R12605, EC 1.3.99.-). Catalysed by protoporphyrinogen IX oxidase: JWJ88_10835.
(10) Protoporphyrin => Heme. Protoporphyrin + Fe2+ <=> Heme + 2 H+ (R00310, EC 4.98.1.1). Catalysed by protoporphyrin/coproporphyrin ferrochelatase: JWJ88_01040.

[Further reactions]
  Coproporphyrin III => Fe-coproporphyrin III. Fe-coproporphyrin III + 2 H+ <=> Coproporphyrin III + Fe2+ (R11329, EC 4.99.1.9). Catalysed by protoporphyrin/coproporphyrin ferrochelatase: JWJ88_01040.
  Glycine => 5-Aminolevulinate. Succinyl-CoA + Glycine <=> 5-Aminolevulinate + CoA + CO2 (R00830, EC 2.3.1.37). Catalysed by 5-aminolevulinate synthase: hemA (JWJ88_04310).
  Siroheme => 12,18-Didecarboxysiroheme. Siroheme <=> 12,18-Didecarboxysiroheme + 2 CO2 (R12000, EC 4.1.1.111). Catalysed by siroheme decarboxylase: JWJ88_01495, JWJ88_01500, JWJ88_01505.
  Cob(I)yrinate a,c diamide => Adenosyl cobyrinate a,c diamide. Cob(I)yrinate a,c diamide + ATP <=> Adenosyl cobyrinate a,c diamide + Triphosphate (R05220, EC 2.5.1.17). Catalysed by cob(I)alamin adenosyltransferase: JWJ88_01215; cob(I)alamin adenosyltransferase: cobO.
  Uroporphyrinogen I => Coproporphyrinogen I. Uroporphyrinogen I <=> Coproporphyrinogen I + 4 CO2 (R04972, EC 4.1.1.37). Catalysed by uroporphyrinogen decarboxylase: JWJ88_16615.
  Fe2+ => Fe3+. Oxygen + 4 Fe2+ + 4 H+ <=> 4 Fe3+ + 2 H2O (R00078, EC 1.16.3.1). Catalysed by bacterioferritin: bfr (JWJ88_02230).
  Heme => Heme O. Heme + H2O + trans,trans-Farnesyl diphosphate <=> Heme O + Diphosphate (R07411, EC 2.5.1.141). Catalysed by heme o synthase: JWJ88_14105.
  Heme O => Heme A. Heme O + H2O + 2 Acceptor <=> Heme A + 2 Reduced acceptor (R07412, EC 1.17.99.9). Catalysed by heme a synthase: JWJ88_16945.
  Heme => Biliverdin-IX-delta + Fe2+. Heme + 3 Reduced acceptor + 3 Oxygen <=> Biliverdin-IX-delta + CO + Fe2+ + 3 Acceptor + 3 H2O (R11816, EC 1.14.99.58). Catalysed by heme oxygenase (biliverdin-IX-beta and delta-forming): JWJ88_05505.
  Heme => Biliverdin-IX-beta + Fe2+. Heme + 3 Reduced acceptor + 3 Oxygen <=> Biliverdin-IX-beta + CO + Fe2+ + 3 Acceptor + 3 H2O (R11817, EC 1.14.99.58). Catalysed by heme oxygenase (biliverdin-IX-beta and delta-forming): JWJ88_05505.
  Dihydro-heme d1 => Heme d1. Dihydro-heme d1 + Acceptor <=> Heme d1 + Reduced acceptor (R12698). Catalysed by dihydro-heme d1 dehydrogenase: JWJ88_01485.
  Cob(I)alamin => Cobamide coenzyme. ATP + Cob(I)alamin <=> Triphosphate + Cobamide coenzyme (R01492, EC 2.5.1.17). Catalysed by cob(I)alamin adenosyltransferase: JWJ88_01215; cob(I)alamin adenosyltransferase: cobO.
  Cobinamide => Adenosyl cobinamide. ATP + Cobinamide <=> Triphosphate + Adenosyl cobinamide (R07268, EC 2.5.1.17). Catalysed by cob(I)alamin adenosyltransferase: JWJ88_01215; cob(I)alamin adenosyltransferase: cobO.

Name of this pathway: Porphyrin metabolism - Paracoccus methylovorus
KEGG pathway pmeh00860
Class: Metabolism > Metabolism of cofactors and vitamins

[Modules complete in this genome]
  Cobalamin biosynthesis, cobyrinate a,c-diamide => cobalamin (M00122)
  Cobalamin biosynthesis, aerobic, uroporphyrinogen III => precorrin 2 => cobyrinate a,c-diamide (M00925)
